A KEGG organism pathway
Organism: Bos mutus (wild yak) (Eukaryotes > Animals > Mammals > Artiodactyla)
The steps and any description are KEGG's general ones. This genome's genes are matched to them by orthology.

[Genes]
* POLE (102275686): DNA polymerase epsilon, catalytic subunit [K02324; EC 2.7.7.7]
* POLE2 (102279835): DNA polymerase epsilon 2, accessory subunit [K02325; EC 2.7.7.7]
* POLE3 (102277795): DNA polymerase epsilon 3, accessory subunit [K02326; EC 2.7.7.7]
* POLD1 (102284732): DNA polymerase delta 1, catalytic subunit [K02327; EC 2.7.7.7]
* POLD2 (102278247): LOW QUALITY PROTEIN: DNA polymerase delta subunit 2 [K02328]
* POLB (102281166): DNA polymerase beta [K02330; EC 2.7.7.7, 4.2.99.-]
* POLG (102272159): DNA polymerase gamma, catalytic subunit [K02332; EC 2.7.7.7]
* POLG2 (102276315): DNA polymerase subunit gamma-2 isoform X2 [K02333]
* POLD3 (102282385): DNA polymerase delta 3, accessory subunit [K03504]
* POLD4 (102286885): DNA polymerase delta subunit 4 [K03505]
* POLE4 (102275662): DNA polymerase epsilon 4, accessory subunit [K03506; EC 2.7.7.7]
* POLL (102280445): DNA polymerase lambda [K03512; EC 2.7.7.7, 4.2.99.-]
* MUTYH (102276361): mutY DNA glycosylase [K03575; EC 3.2.2.31]
* UNG (102287301): uracil DNA glycosylase [K03648; EC 3.2.2.27]
* MPG (102284186): N-methylpurine DNA glycosylase [K03652; EC 3.2.2.21]
* OGG1 (102268383): 8-oxoguanine DNA glycosylase [K03660; EC 3.2.2.-, 4.2.99.18]
* FEN1 (102275243): flap structure-specific endonuclease 1 [K04799; EC 3.1.-.-]
* PCNA (102277351): proliferating cell nuclear antigen [K04802]
* PARG (102274208): poly(ADP-ribose) glycohydrolase [K07759; EC 3.2.1.143]
* PNKP (102264513): polynucleotide kinase 3'-phosphatase [K08073; EC 3.1.3.32, 2.7.1.78]
* NEIL1 (102280559): nei like DNA glycosylase 1 [K10567; EC 3.2.2.-, 4.2.99.18]
* NEIL2 (102284355): nei like DNA glycosylase 2 [K10568; EC 3.2.2.-, 4.2.99.18]
* NEIL3 (102286612): nei like DNA glycosylase 3 [K10569; EC 3.2.2.-, 4.2.99.18]
* LIG1 (102287527): DNA ligase 1 [K10747; EC 6.5.1.1, 6.5.1.6, 6.5.1.7]
* RFC1 (102266747): replication factor C subunit 1 [K10754]
* RFC2 (102265592): replication factor C subunit 2 [K10755]
* RFC4 (102271411): replication factor C subunit 4 isoform X2 [K10755]
* RFC3 (102276148): replication factor C subunit 3 isoform X1 [K10756]
* RFC5 (102281104): replication factor C subunit 5 isoform X1 [K10756]
* APEX1 (102268633): apurinic/apyrimidinic endodeoxyribonuclease 1 [K10771; EC 3.1.11.2]
* NTHL1 (102267636): nth like DNA glycosylase 1 [K10773; EC 3.2.2.-, 4.2.99.18]
* LIG3 (102269001): DNA ligase 3 [K10776; EC 6.5.1.1]
* PARP2 (102269473): poly [ADP-ribose] polymerase 2 [K10798, K28005; EC 2.4.2.-, 2.4.2.30]
* PARP4 (102275669): LOW QUALITY PROTEIN: protein mono-ADP-ribosyltransferase PARP4 [K10798; EC 2.4.2.-]
* PARP3 (102280130): LOW QUALITY PROTEIN: protein mono-ADP-ribosyltransferase PARP3 [K10798; EC 2.4.2.-]
* SMUG1 (102272112): single-strand selective monofunctional uracil DNA glycosylase [K10800; EC 3.2.2.-]
* MBD4 (102287347): methyl-CpG-binding domain protein 4 [K10801; EC 3.2.2.-]
* HMGB1 (102267614): high mobility group box 1 [K10802]
* XRCC1 (102273904): DNA-repair protein XRCC1 [K10803]
* TDP1 (102282408): tyrosyl-DNA phosphodiesterase 1 [K10862; EC 3.1.4.-]
* APTX (102268362): aprataxin [K10863; EC 3.6.1.70, 3.6.1.71, 3.6.1.72]
* ADPRS (102275114): ADP-ribosylhydrolase like 2 [K11687; EC 3.2.1.143]
* TDG (102268073): thymine DNA glycosylase [K20813; EC 3.2.2.29]
* PARP1 (102272990): poly [ADP-ribose] polymerase 1 isoform X1 [K24070; EC 2.4.2.30]

This pathway is Base excision repair - Bos mutus (wild yak).
KEGG pathway bom03410
Class: Genetic Information Processing > Replication and repair
